Tryptophan metabolism in Clostridium perfringens WAL 14572
Subsystem of AGORA2 Clostridium perfringens WAL 14572, a genome-scale metabolic model of Clostridium perfringens WAL 14572, version 2.01. It holds 11 reactions and 9 genes.

- 3-hydroxy-L-kynurenine + H+ -> 3-Hydroxykynurenamine + CO2 in the cytosol. 3-Hydroxykynurenamine Decarboxy-Lyase (EC 1.1.1.59), encoded by WP_003479033.1 or WP_003477697.1.
- 5-hydroxy-L-tryptophan + H+ -> CO2 + Serotonin in the cytosol. 5-Hydroxy-L-Tryptophan Decarboxy-Lyase (EC 4.1.1.28), encoded by WP_003477780.1. MetaNetX MNXR95078.
- 5-hydroxykynurenine + H+ -> 5-Hydroxykynurenamine + CO2 in the cytosol. 5-Hydroxykynurenamine Decarboxy-Lyase (EC 4.1.1.28), encoded by WP_003477780.1. MetaNetX MNXR279.
- 2 Acetyl-CoA <-> Acetoacetyl-CoA + CoA in the cytosol. Acetyl Coenzyme A C-Acetyltransferase (EC 2.3.1.9), encoded by HMPREF9476_RS09010 or (WP_003478636.1 or HMPREF9476_RS09010). Rhea 21039; KEGG R00238; MetaNetX MNXR95194.
- 2-aminomuconate(2-) + H2O + H+ + NADPH -> 2-oxoadipate(2-) + NADP+ + Ammonium in the cytosol. 2-Aminomuconate Reductase (EC 1.5.1.-), encoded by WP_003478248.1. KEGG R01938; MetaNetX MNXR95807.
- 5-(beta-Formylethyl)-4,6-dihydroxypicolinate + H2O + NADP+ <-> 5-(beta-Carboxyethyl)-4,6-dihydroxypicolinate + 2 H+ + NADPH in the cytosol. 5-(2-Formylethyl)-4,6-dihydroxypicolinate: NADP+ Oxidoreductase, encoded by I6G60_RS05820 or HMPREF9476_RS07530.
- 5-(beta-Formylethyl)-4,6-dihydroxypicolinate + H2O + NAD+ <-> 5-(beta-Carboxyethyl)-4,6-dihydroxypicolinate + 2 H+ + NADH in the cytosol. 5-(2-Formylethyl)-4,6-dihydroxypicolinate: NAD+ Oxidoreductase, encoded by HMPREF9476_RS07530 or I6G60_RS05820.
- 3-hydroxyanthranilate <-> 2-Aminophenol + CO2 in the cytosol. 3-Hydroxyanthranilate carboxylyase, encoded by WP_003479033.1 or WP_003477697.1.
- C-(3-Indolyl)-glycerol 3-phosphate <-> Glyceraldehyde 3-phosphate + Indole in the cytosol. (1S,2R)-1-C-(indol-3-yl)glycerol 3-phosphate (EC 4.2.1.20), encoded by HMPREF9476_RS05195. MetaNetX MNXR9546.
- Indole + L-serine -> H2O + L-tryptophan in the cytosol. tryptophan synthase (indole) (EC 4.2.1.122, 4.2.1.20), encoded by HMPREF9476_RS05195.
- H+ + L-tryptophan -> CO2 + Tryptamine in the cytosol. L-Tryptophan Decarboxy-Lyase (EC 4.1.1.28), encoded by WP_003477780.1. Rhea 30342; KEGG R00685; MetaNetX MNXR101250.